Organism: Halorhodospira halophila SL1. Proteins placed by automatic annotation (unreviewed entries).

Member: 3-deoxy-8-phosphooctulonate synthase (EC 2.5.1.55). Genes: kdsA (Hhal_1438, A1WWZ3)
  D-arabinose 5-phosphate + phosphoenolpyruvate + H2O = 3-deoxy-alpha-D-manno-2-octulosonate-8-phosphate + phosphate [RHEA:14053]
Member: Kdo2-lipid IVA acyltransferase (EC 2.3.1.241). Genes: lpxL (Hhal_2316, A1WZG7)
  an alpha-Kdo-(2->4)-alpha-Kdo-(2->6)-lipid IVA + a fatty acyl-[ACP] = an alpha-Kdo-(2->4)-alpha-Kdo-(2->6)-(acyl)-lipid IVA + holo-[ACP] [RHEA:69396]

Pathway: lipopolysaccharide biosynthesis (bacterial outer membrane biogenesis) in Halorhodospira halophila SL1.
